Glycogen biosynthesis in Citrifermentans bemidjiense Bem

Class: Glycan biosynthesis. Proteins placed by automatic annotation (unreviewed entries).

Member: glucose-1-phosphate adenylyltransferase (EC 2.7.7.27). Genes: glgC (Gbem_0906, B5EFM3)
  alpha-D-glucose 1-phosphate + ATP + H(+) = ADP-alpha-D-glucose + diphosphate [RHEA:12120]
Member: starch synthase (EC 2.4.1.21). Genes: glgA-2 (Gbem_3400, B5EBA3), glgA-1 (Gbem_0567, B5ECG7)
  [(1->4)-alpha-D-glucosyl](n) + ADP-alpha-D-glucose = [(1->4)-alpha-D-glucosyl](n+1) + ADP + H(+) [RHEA:18189]
